Pathway: Carbon fixation in photosynthetic organisms - Mycoplasma bradburyae
KEGG pathway mbra00710
Organism: Mycoplasma bradburyae (Prokaryotes > Bacteria > Mycoplasmatota > Mycoplasma)
Derived from the reference map by orthology, which does not show that the pathway is active here.
Class: Metabolism > Energy metabolism

Reductive pentose phosphate cycle (Calvin cycle) (module M00165, partly present):
1. CO2 + D-Ribulose 1,5-bisphosphate => 3-Phospho-D-glycerate. Reaction R00024. No gene is listed for this step.
2. 3-Phospho-D-glycerate => 3-Phospho-D-glyceroyl phosphate. ATP + 3-Phospho-D-glycerate <=> ADP + 3-Phospho-D-glyceroyl phosphate (R01512, EC 2.7.2.3). Catalysed by phosphoglycerate kinase: NMG68_01470.
3. 3-Phospho-D-glyceroyl phosphate => D-Glyceraldehyde 3-phosphate. D-Glyceraldehyde 3-phosphate + Orthophosphate + NAD+ <=> 3-Phospho-D-glyceroyl phosphate + NADH + H+ (R01061, EC 1.2.1.12). Catalysed by glyceraldehyde 3-phosphate dehydrogenase (phosphorylating): gap (NMG68_01465).
4. D-Glyceraldehyde 3-phosphate <=> Glycerone phosphate (R01015, EC 5.3.1.1). Catalysed by triosephosphate isomerase (TIM): tpiA (NMG68_00745).
5. D-Glyceraldehyde 3-phosphate + Glycerone phosphate => D-Fructose 1,6-bisphosphate. D-Fructose 1,6-bisphosphate <=> Glycerone phosphate + D-Glyceraldehyde 3-phosphate (R01068, EC 4.1.2.13). Catalysed by fructose-bisphosphate aldolase, class II: fba (NMG68_03615).
6. D-Fructose 1,6-bisphosphate => D-Fructose 6-phosphate. Reaction R00762. No gene is listed for this step.
7. D-Fructose 6-phosphate + D-Glyceraldehyde 3-phosphate <=> D-Erythrose 4-phosphate + D-Xylulose 5-phosphate (R01067, EC 2.2.1.1). Catalysed by transketolase: NMG68_00170.
8. D-Erythrose 4-phosphate + Glycerone phosphate => Sedoheptulose 1,7-bisphosphate. Sedoheptulose 1,7-bisphosphate <=> Glycerone phosphate + D-Erythrose 4-phosphate (R01829, EC 4.1.2.13). Catalysed by fructose-bisphosphate aldolase, class II: fba.
9. From the product of step 7: D-Erythrose 4-phosphate + D-Fructose 6-phosphate => Sedoheptulose 7-phosphate + D-Glyceraldehyde 3-phosphate. Reaction R08575. No gene is listed for this step.
10. From the product of step 8: Sedoheptulose 1,7-bisphosphate => Sedoheptulose 7-phosphate. Reaction R01845. No gene is listed for this step.
11. Sedoheptulose 7-phosphate + D-Glyceraldehyde 3-phosphate <=> D-Ribose 5-phosphate + D-Xylulose 5-phosphate (R01641, EC 2.2.1.1). Catalysed by transketolase: NMG68_00170.
12. D-Ribose 5-phosphate <=> D-Ribulose 5-phosphate (R01056, EC 5.3.1.6). Catalysed by ribose 5-phosphate isomerase B: NMG68_03385.
13. From the product of step 11: D-Xylulose 5-phosphate => D-Ribulose 5-phosphate. D-Ribulose 5-phosphate <=> D-Xylulose 5-phosphate (R01529, EC 5.1.3.1). Catalysed by ribulose-phosphate 3-epimerase: NMG68_03195.
14. D-Ribulose 5-phosphate => D-Ribulose 1,5-bisphosphate. Reaction R01523. No gene is listed for this step.
